L-arginine biosynthesis in Macrococcus epidermidis

Class: Amino-acid biosynthesis. Proteins placed by automatic annotation (unreviewed entries).

Sub-pathway: carbamoyl phosphate from bicarbonate
Step 1 of 1: carbamoyl-phosphate synthase (glutamine-hydrolyzing) (EC 6.3.5.5). Genes: carA (BHU61_02800, A0A327ZW55)
  hydrogencarbonate + L-glutamine + 2 ATP + H2O = carbamoyl phosphate + L-glutamate + 2 ADP + phosphate + 2 H(+) [RHEA:18633]
  L-glutamine + H2O = L-glutamate + NH4(+) [RHEA:15889]
Step 1 of 1: carbamoyl-phosphate synthase (glutamine-hydrolyzing) (EC 6.3.5.5); carbamoyl-phosphate synthase (ammonia) (EC 6.3.4.16). Genes: carB (BHU61_02805, A0A327ZZA7)
  hydrogencarbonate + L-glutamine + 2 ATP + H2O = carbamoyl phosphate + L-glutamate + 2 ADP + phosphate + 2 H(+) [RHEA:18633]
  hydrogencarbonate + NH4(+) + 2 ATP = carbamoyl phosphate + 2 ADP + phosphate + 2 H(+) [RHEA:18029]

Sub-pathway: L-arginine from L-ornithine and carbamoyl phosphate
Step 2 of 3: argininosuccinate synthase (EC 6.3.4.5). Genes: argG (BHU61_01845, A0A327ZXH6)
  L-citrulline + L-aspartate + ATP = 2-(N(omega)-L-arginino)succinate + AMP + diphosphate + H(+) [RHEA:10932]
Step 3 of 3: argininosuccinate lyase (EC 4.3.2.1). Genes: argH (BHU61_01840, A0A327ZV27)
  2-(N(omega)-L-arginino)succinate = fumarate + L-arginine [RHEA:24020]

Not placed at a step:
Other members. Genes: argR (BHU61_05105, A0A327ZX18)
